N(7)-methylguanine-tRNA biosynthesis in Xanthomarina maritima

Class: tRNA modification. Proteins placed by automatic annotation (unreviewed entries).

Member: tRNA (guanine(46)-N(7))-methyltransferase (EC 2.1.1.33). Genes: trmB (FVF61_10180, A0A5D0G2Q7)
  guanosine(46) in tRNA + S-adenosyl-L-methionine = N(7)-methylguanosine(46) in tRNA + S-adenosyl-L-homocysteine [RHEA:42708]
